Organism: Solemya velesiana gill symbiont. Proteins placed by automatic annotation (unreviewed entries).

Sub-pathway: pyridoxine 5'-phosphate from D-erythrose 4-phosphate
Step 3 of 5: phosphoserine transaminase (EC 2.6.1.52). Genes: serC (BOW51_07560, A0A1T2KU14)
  4-(phosphooxy)-L-threonine + 2-oxoglutarate = (R)-3-hydroxy-2-oxo-4-phosphooxybutanoate + L-glutamate [RHEA:16573]
  O-phospho-L-serine + 2-oxoglutarate = 3-phosphooxypyruvate + L-glutamate [RHEA:14329]
Step 4 of 5: 4-hydroxythreonine-4-phosphate dehydrogenase (EC 1.1.1.262). Genes: pdxA (BOW51_00695, A0A1T2KYD6)
  4-(phosphooxy)-L-threonine + NAD(+) = 3-amino-2-oxopropyl phosphate + CO2 + NADH [RHEA:32275]
Step 5 of 5: pyridoxine 5'-phosphate synthase (EC 2.6.99.2). Genes: pdxJ (BOW51_02690, A0A1T2KX01)
  3-amino-2-oxopropyl phosphate + 1-deoxy-D-xylulose 5-phosphate = pyridoxine 5'-phosphate + phosphate + 2 H2O + H(+) [RHEA:15265]

Pathway: pyridoxine 5'-phosphate biosynthesis (cofactor biosynthesis) in Solemya velesiana gill symbiont.
